EMBL GEMs Bizionia paragorgiae DSM 23842: Cysteine Metabolism
Organism: Bizionia paragorgiae DSM 23842
13 reactions and 14 genes.
The model file names no subsystems; reactions are grouped by the subsystem or pathway that their identifiers have in BiGG, VMH, KEGG or MetaCyc, so a group may be only a fragment of its pathway.

- Cys-Gly + H2O → L-Cysteine + Glycine in the cytosol. Alanyl aminopeptidase (cys-gly) (EC 3.4.13.18), encoded by WP_092132789.1 or WP_092132973.1 or WP_092136475.1.
- L-Cysteine + H2O → Hydrogen sulfide + Ammonium + Pyruvate in the cytosol. Cysteine Desulfhydrase (EC 4.4.1.8), encoded by WP_092133424.1 or WP_092135833.1.
- O-Acetyl-L-serine + Hydrogen sulfide → Acetate + L-Cysteine + H+ in the cytosol. Cysteine synthase (EC 2.5.1.65), encoded by WP_092133587.1.
- L-Cysteine → L-Alanine + Sulfur in the cytosol. Cysteine desulfurase, encoded by WP_092132789.1.
- 2-Oxoglutarate + L-Cysteine ⇌ L-Glutamate + Mercaptopyruvate in the cytosol. Cysteine transaminase (EC 2.6.1.3), encoded by WP_092136319.1.
- ATP + GTP + H2O + Sulfate → Adenosine 5'-phosphosulfate + GDP + Phosphate + Diphosphate in the cytosol. Sulfate adenyltransferase (EC 2.7.7.4), encoded by WP_092136680.1.
- Adenosine 5'-phosphosulfate + ATP → ADP + H+ + 3'-Phosphoadenylyl sulfate in the cytosol. Adenylyl-sulfate kinase (EC 2.7.1.25), encoded by WP_092136611.1.
- 3'-Phosphoadenylyl sulfate + Reduced thioredoxin → 2 H+ + Adenosine 3',5'-bisphosphate + Sulfite + Oxidized thioredoxin in the cytosol. Phosphoadenylyl-sulfate reductase (thioredoxin) (EC 1.8.4.8), encoded by WP_092135484.1 or WP_092136591.1.
- H2O + Adenosine 3',5'-bisphosphate → AMP + Phosphate in the cytosol. 3',5'-bisphosphate nucleotidase (EC 3.1.3.7), encoded by WP_092134510.1.
- 5 H+ + 3 NADPH + Sulfite → 3 H2O + Hydrogen sulfide + 3 NADP+ in the cytosol. Sulfite reductase  NADPH2 (EC 1.8.1.2), encoded by WP_092133451.1.
- Acetyl-CoA + L-Serine ⇌ O-Acetyl-L-serine + CoA in the cytosol. Serine O-acetyltransferase (EC 2.3.1.30), encoded by WP_092133585.1.
- O-Acetyl-L-serine + Thiosulfate → Acetate + S-Sulfo-L-cysteine in the cytosol. O-acetyl-L-serine sulfhydrylase (EC 2.5.1.47), encoded by WP_092133587.1.
- 2 Reduced glutathione + S-Sulfo-L-cysteine → L-Cysteine + Oxidized glutathione + H+ + Sulfite in the cytosol. S-sulfo-L-cysteine sulfite lyase, no gene assigned.